Organism: Lactuca sativa
Source: MapMan bin assignment (PLAZA 5.0)

Genes assigned to this bin (7):
Lsat_1_v5_gn_6_75760, Lsat_1_v5_gn_6_76240, Lsat_1_v5_gn_6_76760, Lsat_1_v5_gn_6_76700, Lsat_1_v5_gn_6_75800, Lsat_1_v5_gn_6_76441, Lsat_1_v5_gn_6_75900

MapMan bin: Photosynthesis > photophosphorylation > photosystem II > repair and reassembly cycle > stabilizing factor (ELIP)
Identifier: 1.1.1.4.3
Parent bin: Photosynthesis > photophosphorylation > photosystem II > repair and reassembly cycle
